MapMan bin: Lipid metabolism > lipid trafficking > endoplasmic reticulum-plastid lipid transfer > phospholipid transverse translocation > ALA-ALIS flippase complex
Species: Citrus clementina
Database: MapMan bin assignment (PLAZA 5.0)
Identifier: 5.8.2.1.1
Parent bin: Lipid metabolism > lipid trafficking > endoplasmic reticulum-plastid lipid transfer > phospholipid transverse translocation
Child terms with annotated genes: Lipid metabolism > lipid trafficking > endoplasmic reticulum-plastid lipid transfer > phospholipid transverse translocation > ALA-ALIS flippase complex > P4-type ATPase component ALA (8); Lipid metabolism > lipid trafficking > endoplasmic reticulum-plastid lipid transfer > phospholipid transverse translocation > ALA-ALIS flippase complex > regulatory component ALIS (4)

Lipid metabolism > lipid trafficking > endoplasmic reticulum-plastid lipid transfer > phospholipid transverse translocation > ALA-ALIS flippase complex > P4-type ATPase component ALA (8):
LOC18037714, LOC18038708, LOC18043244, LOC18043686, LOC18050048, LOC18050689, LOC18051816, LOC18052833

Lipid metabolism > lipid trafficking > endoplasmic reticulum-plastid lipid transfer > phospholipid transverse translocation > ALA-ALIS flippase complex > regulatory component ALIS (4):
- LOC18038012 (ALA-interacting subunit 1)
- LOC18038176 (ALA-interacting subunit 5)
- LOC18051260 (putative ALA-interacting subunit 2)
- LOC18032090 (ALA-interacting subunit 3)
